L-tyrosine biosynthesis in Debaryomyces fabryi

Class: Amino-acid biosynthesis. Proteins placed by automatic annotation (unreviewed entries).

Sub-pathway: (4-hydroxyphenyl)pyruvate from prephenate (NADP(+) route)
Step 1 of 1: prephenate dehydrogenase (NADP(+)) (EC 1.3.1.13). Genes: AC631_00684 (A0A0V1Q523)
  prephenate + NADP(+) = 3-(4-hydroxyphenyl)pyruvate + CO2 + NADPH [RHEA:21640]
